mmsyn_V5_bmb_sw_exnh3_20 (SystemsBioinformatics/ecmtool): genome-scale metabolic model of synthetic bacterium JCVI-Syn3A
File mmsyn_sm02.xml in the GitHub repository SystemsBioinformatics/ecmtool.

The model has 257 reactions, 247 metabolites and 138 genes. Metabolites by compartment: cytosol 190, extracellular space 57.
The model file names no subsystems; reactions are grouped by the subsystem or pathway that their identifiers have in BiGG, VMH, KEGG or MetaCyc, so a group may be only a fragment of its pathway.

Subsystems (reactions, genes):
- Exchange and demand reactions: 58, 0
- Reactions with no subsystem: 47, 37
- Transport: 36, 36
- Nucleotide Salvage Pathway: 31, 15
- Transport, extracellular: 21, 6
- tRNA charging: 19, 20
- Glycolysis / Gluconeogenesis: 10, 10
- Alternate Carbon Metabolism: 6, 4
- Pentose phosphate pathway: 5, 3
- Cofactor and Prosthetic Group Biosynthesis: 4, 3
- Pyruvate metabolism: 2, 2
- Oxidative Phosphorylation: 2, 3
- Pyrimidine metabolism: 2, 2
- Folate Metabolism: 2, 2
- Histidine metabolism: 1, 1
- Anaplerotic Reactions: 1, 1
- Purine metabolism: 1, 2
- Purine and Pyrimidine Biosynthesis: 1, 1
- Vitamins and Cofactor Biosynthesis: 1, 2
- Cysteine Metabolism: 1, 1
- Cell Wall/Membrane/Envelope Metabolism: 1, 1
- Galactose metabolism: 1, 1
- Cell Envelope Biosynthesis: 1, 1
- Glutamate metabolism: 1, 3
- tRNA Metabolism: 1, 1
- Glycine, serine, alanine, and threonine metabolism: 1, 1

Biomass reaction BIOMASS: 0.022954 1,2-diacylglycerol + 2.1e-05 Acyl carrier protein + 0.001776 DNA + 0.005039 RNA + 0.008658 L-Alanine + 0.002484 L-Arginine + 0.006266 L-Asparagine + 0.005442 L-Aspartate + 25.0033 ATP + 0.004658 Calcium + 0.039664 cholesterol + 0.055853 Chloride + 0.02097 cardiolipin + 0.000158 CoA + 0.001095 CTP + 0.000621 L-Cysteine + 1e-06 dUTPase + 5.7e-05 DATP + 3.8e-05 DCTP + 2.2e-05 DGTP + 6.8e-05 DTTP + 0.020433 fatty acid + 0.00021 FAD + 0.017299 Gal-DAG + 0.003283 L-Glutamine + 0.005754 L-Glutamate + 0.009022 Glycine + 0.00219 GTP + 25 H2O + 0.001213 L-Histidine + 0.008749 L-Isoleucine + 0.84016 Potassium + 0.008533 L-Leucine + 0.004288 lipogalactan + 0.009073 L-Lysine + 0.001765 L-Methionine + 0.00021 5,10-methenyltetrahydrofolate tri-L-glutamate + 0.007763 Magnesium + 0.057153 Sodium + 0.000105 NADP+ + 0.039359 phosphatidylglycerol + 0.002961 L-Phenylalanine + 0.003023 L-Proline + 0.012567 protein + 0.00021 pyridoxal phosphate + 0.006713 L-Serine + 0.006344 spermine + 0.006481 triacylglycerol + 0.00021 thiamin diphosphate + 0.006002 L-Threonine + 0.000415 L-Tryptophan + 0.002284 L-Tyrosine + 0.00219 UTP + 0.007066 L-Valine => 25 ADP + Biomass: total + 25 H+ + 24.9609 Phosphate